Caprolactam degradation in Erwinia carotovora subsp. atroseptica (strain SCRI 1043 / ATCC BAA-672)
Subsystem of Path2Models BMID000000140980, a genome-scale metabolic model of Erwinia carotovora subsp. atroseptica (strain SCRI 1043 / ATCC BAA-672). It holds 2 reactions and 4 genes.
The model assigns no subsystems; reactions are grouped by the KEGG pathway of their KEGG reaction, so a group may be only a fragment of its pathway. Arrows are two-way because the pipeline did not curate directions.

1. (S)-3-hydroxyacyl-CoA:NAD+ oxidoreductase, EC 1.1.1.157, 1.1.1.35
   H(+) + NADH(2-) + 3-oxoadipyl-CoA(5-) <-> 3-hydroxyadipyl-CoA + NAD(+)  (intracellular)
   Genes: ECA0208 or ECA3078 or MetaCyc_GJNB_209_MONOMER or MetaCyc_GJNB_3126_MONOMER

2. (3S)-3-hydroxyacyl-CoA hydro-lyase, EC 4.2.1.17
   H2O + 2,3-didehydroadipoyl-CoA <-> 3-hydroxyadipyl-CoA  (intracellular)
   Genes: ECA0208 or ECA3078

Genes: ECA0208, ECA3078, MetaCyc_GJNB_209_MONOMER, MetaCyc_GJNB_3126_MONOMER